5-phospho-alpha-D-ribose 1-diphosphate biosynthesis in Cognatiluteimonas weifangensis

Class: Metabolic intermediate biosynthesis. Proteins placed by automatic annotation (unreviewed entries).

Sub-pathway: 5-phospho-alpha-D-ribose 1-diphosphate from D-ribose 5-phosphate (route I)
Step 1 of 1: ribose-phosphate diphosphokinase (EC 2.7.6.1). Genes: prs (D0Y53_11180, A0A372DIE1)
  D-ribose 5-phosphate + ATP = 5-phospho-alpha-D-ribose 1-diphosphate + AMP + H(+) [RHEA:15609]
